Organism: Ktedonobacter racemifer DSM 44963. Proteins placed by automatic annotation (unreviewed entries).

Member: phenylacetate--CoA ligase (EC 6.2.1.30). Genes: Krac_10750 (D6TIF0)
  2-phenylacetate + ATP + CoA = phenylacetyl-CoA + AMP + diphosphate [RHEA:20956]

Pathway: phenylacetate degradation (aromatic compound metabolism) in Ktedonobacter racemifer DSM 44963.
